# RNA biosynthesis > RNA polymerase II-dependent transcription > transcription initiation > TFIIh basal transcription factor complex

Organism: Oryza alta
Source: MapMan bin assignment (PLAZA 5.0)

RNA biosynthesis > RNA polymerase II-dependent transcription > transcription initiation > TFIIh basal transcription factor complex > core module (13):
GWHGAZTO030407 GWHGAZTO048014 GWHGAZTO016376 GWHGAZTO094617 GWHGAZTO032391 GWHGAZTO032709 GWHGAZTO032147 GWHGAZTO068134 GWHGAZTO046116 GWHGAZTO004502 GWHGAZTO056853 GWHGAZTO080083 GWHGAZTO081757

RNA biosynthesis > RNA polymerase II-dependent transcription > transcription initiation > TFIIh basal transcription factor complex > CAK kinase module (8):
GWHGAZTO083558 GWHGAZTO085992 GWHGAZTO037130 GWHGAZTO026581 GWHGAZTO034651 GWHGAZTO076473 GWHGAZTO063941 GWHGAZTO011929

Identifier: 15.3.3.5
Parent bin: RNA biosynthesis > RNA polymerase II-dependent transcription > transcription initiation
Child terms with annotated genes: RNA biosynthesis > RNA polymerase II-dependent transcription > transcription initiation > TFIIh basal transcription factor complex > core module (13); RNA biosynthesis > RNA polymerase II-dependent transcription > transcription initiation > TFIIh basal transcription factor complex > CAK kinase module (8)
